One subsystem of Gut microbiome atlas model msp_1098, a genome-scale metabolic model of unclassified Clostridiales 5 (metagenomic species pangenome msp_1098): 26 reactions.
The model file names no subsystems; reactions are grouped by the subsystem or pathway that their identifiers have in BiGG, VMH, KEGG or MetaCyc, so a group may be only a fragment of its pathway.

- ATP + Acetyl-CoA + H2CO3 ⇌ ADP + Phosphate + H+ + Malonyl-CoA in the cytosol. Acetyl-CoA:carbon-dioxide ligase (ADP-forming) (EC 6.4.1.2), no gene assigned.
- Malonyl-CoA + ACP ⇌ CoA + Malonyl-acyl-carrierprotein- in the cytosol. malonyl-ACP:[acyl-carrier-protein] transferase (EC 2.3.1.0, 2.3.1.39, 2.3.1.85, 2.3.1.86), no gene assigned.
- H+ + Octanoyl-ACP + Malonyl-acyl-carrierprotein- → CO2 + 3-oxodecanoyl-acp + ACP in the cytosol. Octanoyl-[acyl-carrier protein]:malonyl-[acyl-carrier-protein] (EC 2.3.1.41, 2.3.1.85, 2.3.1.86, 2.3.1.179, 2.3.1.180), no gene assigned.
- NADPH + H+ + 3-oxodecanoyl-acp → NADP + (R)-3-Hydroxydecanoyl-[acyl-carrier protein] in the cytosol. (3R)-3-Hydroxydecanoyl-[acyl-carrier-protein]:NADP+ oxidoreductase (EC 1.1.1.100, 2.3.1.85, 2.3.1.86), no gene assigned.
- (R)-3-Hydroxydecanoyl-[acyl-carrier protein] ⇌ H2O + (2E)-Decenoyl-[acp] in the cytosol. (3R)-3-Hydroxybutanoyl-[acyl-carrier-protein] hydro-lyase (EC 2.3.1.85, 2.3.1.86, 4.2.1.58, 4.2.1.60, 4.2.1.61), no gene assigned.
- H+ + Myristoyl-ACP + Malonyl-acyl-carrierprotein- → CO2 + 3-oxohexadecanoyl-acp + ACP in the cytosol. Tetradecanoyl-[acyl-carrier protein]:malonyl-[acyl-carrier-protein] (EC 2.3.1.41, 2.3.1.85, 2.3.1.86, 2.3.1.179, 2.3.1.180), no gene assigned.
- NADPH + H+ + 3-oxohexadecanoyl-acp → NADP + R-3-hydroxypalmitoyl-acyl-carrierprotein- in the cytosol. (3R)-3-Hydroxypalmitoyl-[acyl-carrier-protein]:NADP+ oxidoreductase (EC 1.1.1.100, 2.3.1.85, 2.3.1.86), no gene assigned.
- R-3-hydroxypalmitoyl-acyl-carrierprotein- ⇌ H2O + (2E)-Hexadecenoyl-[acp] in the cytosol. (3R)-3-Hydroxypalmitoyl-[acyl-carrier-protein] hydro-lyase (EC 2.3.1.85, 2.3.1.86, 4.2.1.61), no gene assigned.
- H+ + Dodecanoyl-ACP + Malonyl-acyl-carrierprotein- → CO2 + 3-oxotetradecanoyl-acp + ACP in the cytosol. dodecanoyl-[acyl-carrier-protein]:malonyl-[acyl-carrier-protein] (EC 2.3.1.41, 2.3.1.85, 2.3.1.86, 2.3.1.179, 2.3.1.180), no gene assigned.
- NADPH + H+ + 3-oxotetradecanoyl-acp → NADP + HMA in the cytosol. (3R)-3-Hydroxytetradecanoyl-[acyl-carrier-protein]:NADP+ (EC 1.1.1.100, 2.3.1.85, 2.3.1.86), no gene assigned.
- HMA ⇌ H2O + (2E)-Tetradecenoyl-[acp] in the cytosol. (3R)-3-Hydroxypalmitoyl-[acyl-carrier-protein] hydro-lyase (EC 2.3.1.85, 2.3.1.86, 4.2.1.61), no gene assigned.
- H+ + Butyryl-ACP + Malonyl-acyl-carrierprotein- → CO2 + 3-Oxohexanoyl-[acp] + ACP in the cytosol. butyryl-[acyl-carrier protein]:malonyl-[acyl-carrier-protein] (EC 2.3.1.41, 2.3.1.85, 2.3.1.86, 2.3.1.179, 2.3.1.180), no gene assigned.
- NADPH + H+ + 3-Oxohexanoyl-[acp] → NADP + D-3-Hydroxyhexanoyl-[acp] in the cytosol. (3R)-3-Hydroxyhexanoyl-[acyl-carrier-protein]:NADP+ oxidoreductase (EC 1.1.1.100, 2.3.1.85, 2.3.1.86), no gene assigned.
- D-3-Hydroxyhexanoyl-[acp] ⇌ H2O + (2E)-Hexenoyl-[acp] in the cytosol. (3R)-3-Hydroxybutanoyl-[acyl-carrier-protein] hydro-lyase (EC 2.3.1.85, 2.3.1.86, 4.2.1.58), no gene assigned.
- H+ + Malonyl-acyl-carrierprotein- + Acetyl-ACP → CO2 + Acetoacetyl-ACP + ACP in the cytosol. Acyl-[acyl-carrier-protein]:malonyl-[acyl-carrier-protein] (EC 2.3.1.41, 2.3.1.85, 2.3.1.86, 2.3.1.179, 2.3.1.180), no gene assigned.
- NADP + (R)-3-Hydroxybutanoyl-[acyl-carrier protein] ⇌ NADPH + H+ + Acetoacetyl-ACP in the cytosol. (3R)-3-Hydroxybutanoyl-[acyl-carrier protein]:NADP+ oxidoreductase (EC 1.1.1.100, 2.3.1.85, 2.3.1.86), no gene assigned.
- H+ + Decanoyl-ACP + Malonyl-acyl-carrierprotein- → CO2 + 3-oxododecanoyl-acp + ACP in the cytosol. Decanoyl-[acyl-carrier protein]:malonyl-[acyl-carrier-protein] (EC 2.3.1.41, 2.3.1.85, 2.3.1.86, 2.3.1.179, 2.3.1.180), no gene assigned.
- NADPH + H+ + 3-oxododecanoyl-acp → NADP + D-3-Hydroxydodecanoyl-[acp] in the cytosol. (3R)-3-Hydroxydodecanoyl-[acyl-carrier-protein]:NADP+ oxidoreductase (EC 1.1.1.100, 2.3.1.85, 2.3.1.86), no gene assigned.
- D-3-Hydroxydodecanoyl-[acp] ⇌ H2O + (2E)-Dodecenoyl-[acp] in the cytosol. (3R)-3-Hydroxybutanoyl-[acyl-carrier-protein] hydro-lyase (EC 2.3.1.85, 2.3.1.86, 4.2.1.58, 4.2.1.60, 4.2.1.61), no gene assigned.
- H+ + Hexanoyl-ACP + Malonyl-acyl-carrierprotein- → CO2 + 3-oxooctanoyl-acp + ACP in the cytosol. hexanoyl-[acyl-carrier protein]:malonyl-[acyl-carrier-protein] (EC 2.3.1.41, 2.3.1.85, 2.3.1.86, 2.3.1.179, 2.3.1.180), no gene assigned.
- NADPH + H+ + 3-oxooctanoyl-acp → NADP + (R)-3-Hydroxyoctanoyl-[acyl-carrier protein] in the cytosol. (3R)-3-Hydroxyoctanoyl-[acyl-carrier-protein]:NADP+ oxidoreductase (EC 1.1.1.100, 2.3.1.85, 2.3.1.86), no gene assigned.
- (R)-3-Hydroxyoctanoyl-[acyl-carrier protein] ⇌ H2O + (2E)-Octenoyl-[acp] in the cytosol. (3R)-3-Hydroxybutanoyl-[acyl-carrier-protein] hydro-lyase (EC 2.3.1.85, 2.3.1.86, 4.2.1.58, 4.2.1.59, 4.2.1.61), no gene assigned.
- ATP + CoA + H+ + Palmitate → PPi + AMP + Palmitoyl-CoA in the cytosol. Palmitate:CoA ligase (AMP-forming) (EC 6.2.1.3), no gene assigned.
- (R)-3-Hydroxybutanoyl-[acyl-carrier protein] ⇌ H2O + But-2-enoyl-[acyl-carrier protein] in the cytosol. (3R)-3-Hydroxybutanoyl-[acyl-carrier-protein] hydro-lyase (EC 4.2.1.58), no gene assigned.
- NADPH + H+ + 3-Oxostearoyl-[acp] → NADP + 3-Hydroxystearoyl-[acp] in the cytosol. 3oxoacyl-acp reductase (c18:0) (EC 1.1.1.100), no gene assigned.
- H2O + (2E)-Octadecenoyl-[acp] → 3-Hydroxystearoyl-[acp] in the cytosol. 3hydroxyacyl-acp dehydratase (c18:0) (EC 4.2.1.-), no gene assigned.

Subsystem: Fatty acid biosynthesis